Organism: Streptomyces marincola. Proteins placed by automatic annotation (unreviewed entries).

Member: purine-nucleoside phosphorylase (EC 2.4.2.1). Genes: CAG99_16270 (A0A1W7CZF2)
  a purine D-ribonucleoside + phosphate = a purine nucleobase + alpha-D-ribose 1-phosphate [RHEA:19805]
Member: purine-nucleoside phosphorylase (EC 2.4.2.1). Genes: CAG99_08620 (A0A1W7CVV5)
  a purine 2'-deoxy-D-ribonucleoside + phosphate = a purine nucleobase + 2-deoxy-alpha-D-ribose 1-phosphate [RHEA:36431]

Pathway: purine nucleoside salvage (purine metabolism) in Streptomyces marincola.
